Folate biosynthesis - Formicincola oecophyllae
KEGG pathway swf00790
Organism: Formicincola oecophyllae (Prokaryotes > Bacteria > Alphaproteobacteria > Formicincola)
The steps and any description are KEGG's general ones. This genome's genes are matched to them by orthology.
Class: Metabolism > Metabolism of cofactors and vitamins

PreQ1 biosynthesis, GTP => 7-Aminomethyl-7-deazaguanine (module M00988, partly present):
Step 1: GTP => Formamidopyrimidine nucleoside triphosphate. GTP + H2O <=> Formamidopyrimidine nucleoside triphosphate (R00428, EC 3.5.4.16). Catalysed by GTP cyclohydrolase IA: folE (E3E12_03360).
Step 2: Formamidopyrimidine nucleoside triphosphate => 2,5-Diaminopyrimidine nucleoside triphosphate. Formamidopyrimidine nucleoside triphosphate + H2O <=> 2,5-Diaminopyrimidine nucleoside triphosphate + Formate (R05046, EC 3.5.4.16). Catalysed by GTP cyclohydrolase IA: folE.
Step 3: 2,5-Diaminopyrimidine nucleoside triphosphate <=> 2,5-Diamino-6-(5'-triphosphoryl-3',4'-trihydroxy-2'-oxopentyl)-amino-4-oxopyrimidine (R05048, EC 3.5.4.16). Catalysed by GTP cyclohydrolase IA: folE.
Step 4: 2,5-Diamino-6-(5'-triphosphoryl-3',4'-trihydroxy-2'-oxopentyl)-amino-4-oxopyrimidine => 7,8-Dihydroneopterin 3'-triphosphate. 7,8-Dihydroneopterin 3'-triphosphate + H2O <=> 2,5-Diamino-6-(5'-triphosphoryl-3',4'-trihydroxy-2'-oxopentyl)-amino-4-oxopyrimidine (R04639, EC 3.5.4.16). Catalysed by GTP cyclohydrolase IA: folE.
Step 5: 7,8-Dihydroneopterin 3'-triphosphate => 6-Carboxy-5,6,7,8-tetrahydropterin. Reaction R09959. No gene is listed for this step.
Step 6: 6-Carboxy-5,6,7,8-tetrahydropterin => 7-Carboxy-7-carbaguanine. 6-Carboxy-5,6,7,8-tetrahydropterin <=> 7-Carboxy-7-carbaguanine + Ammonia (R10002, EC 4.3.99.3). Catalysed by 7-carboxy-7-deazaguanine synthase: queE (E3E12_03250).
Step 7: 7-Carboxy-7-carbaguanine => 7-Cyano-7-carbaguanine. 2 ATP + Ammonia + 7-Carboxy-7-carbaguanine <=> 2 AMP + 2 Diphosphate + 7-Cyano-7-carbaguanine (R09978, EC 6.3.4.20). Catalysed by 7-cyano-7-deazaguanine synthase: queC (E3E12_03255).
Step 8: 7-Cyano-7-carbaguanine => 7-Aminomethyl-7-carbaguanine. 7-Aminomethyl-7-carbaguanine + 2 NADP+ <=> 7-Cyano-7-carbaguanine + 2 NADPH + 2 H+ (R07605, EC 1.7.1.13). Catalysed by 7-cyano-7-deazaguanine reductase: queF (E3E12_05195).

Molybdenum cofactor biosynthesis, GTP => molybdenum cofactor (module M00880, partly present):
Step 1: GTP => (8S)-3',8-Cyclo-7,8-dihydroguanosine 5'-triphosphate. GTP + S-Adenosyl-L-methionine + Reduced acceptor <=> (8S)-3',8-Cyclo-7,8-dihydroguanosine 5'-triphosphate + 5'-Deoxyadenosine + L-Methionine + Acceptor (R09394, EC 4.1.99.22). Catalysed by GTP 3',8-cyclase: moaA (E3E12_05080).
Step 2: (8S)-3',8-Cyclo-7,8-dihydroguanosine 5'-triphosphate => Precursor Z. (8S)-3',8-Cyclo-7,8-dihydroguanosine 5'-triphosphate + H2O <=> Precursor Z + Diphosphate (R11372, EC 4.6.1.17). Catalysed by cyclic pyranopterin monophosphate synthase: moaC (E3E12_05085).
Step 3: Precursor Z => Molybdopterin. Precursor Z + 2 Thiocarboxy-[sulfur-carrier protein] <=> Molybdopterin + 2 Sulfur-carrier protein (R09395, EC 2.8.1.12). Catalysed by molybdopterin synthase catalytic subunit: E3E12_05095.
Step 4: Molybdopterin => Adenylated molybdopterin. Reaction R09726. No gene is listed for this step.
Step 5: Adenylated molybdopterin => Molybdoenzyme molybdenum cofactor. Adenylated molybdopterin + Molybdate <=> Molybdoenzyme molybdenum cofactor + AMP + H2O (R09735, EC 2.10.1.1). Catalysed by molybdopterin molybdotransferase: E3E12_05075.

Further reactions:
  7,8-Dihydroneopterin => 6-(Hydroxymethyl)-7,8-dihydropterin. 7,8-Dihydroneopterin <=> Glycolaldehyde + 6-(Hydroxymethyl)-7,8-dihydropterin (R03504, EC 4.1.2.25). Catalysed by dihydroneopterin aldolase / 2-amino-4-hydroxy-6-hydroxymethyldihydropteridine diphosphokinase: folK (E3E12_03365).
  6-(Hydroxymethyl)-7,8-dihydropterin => 6-Hydroxymethyl-7,8-dihydropterin diphosphate. ATP + 6-(Hydroxymethyl)-7,8-dihydropterin <=> AMP + 6-Hydroxymethyl-7,8-dihydropterin diphosphate (R03503, EC 2.7.6.3). Catalysed by dihydroneopterin aldolase / 2-amino-4-hydroxy-6-hydroxymethyldihydropteridine diphosphokinase: folK.
  6-(Hydroxymethyl)-7,8-dihydropterin => Dihydropteroate. 6-(Hydroxymethyl)-7,8-dihydropterin + 4-Aminobenzoate <=> Dihydropteroate + H2O (R03066, EC 2.5.1.15). Catalysed by dihydropteroate synthase: folP (E3E12_03370).
  6-Hydroxymethyl-7,8-dihydropterin diphosphate => Dihydropteroate. 6-Hydroxymethyl-7,8-dihydropterin diphosphate + 4-Aminobenzoate <=> Diphosphate + Dihydropteroate (R03067, EC 2.5.1.15). Catalysed by dihydropteroate synthase: folP.
  Dihydropteroate => Dihydrofolate. ATP + Dihydropteroate + L-Glutamate <=> ADP + Orthophosphate + Dihydrofolate (R02237, EC 6.3.2.12, 6.3.2.17). Catalysed by dihydrofolate synthase / folylpolyglutamate synthase: E3E12_02910.
  GTP => 2,5-Diamino-6-(5-phospho-D-ribosylamino)pyrimidin-4(3H)-one. GTP + 4 H2O <=> Formate + 2,5-Diamino-6-(5-phospho-D-ribosylamino)pyrimidin-4(3H)-one + 2 Orthophosphate (R00425, EC 3.5.4.25). Catalysed by 3,4-dihydroxy 2-butanone 4-phosphate synthase / GTP cyclohydrolase II: ribB (E3E12_04350).
  Tetrahydrofolate <=> THF-L-glutamate. ATP + Tetrahydrofolate + L-Glutamate <=> ADP + Orthophosphate + THF-L-glutamate (R00942, EC 6.3.2.17). Catalysed by dihydrofolate synthase / folylpolyglutamate synthase: E3E12_02910.
  Molybdoenzyme molybdenum cofactor => Guanylyl molybdenum cofactor. Molybdoenzyme molybdenum cofactor + GTP <=> Guanylyl molybdenum cofactor + Diphosphate (R11581, EC 2.7.7.77). Catalysed by molybdenum cofactor guanylyltransferase: E3E12_05090.
  Chorismate => 4-Amino-4-deoxychorismate. Chorismate + L-Glutamine <=> 4-Amino-4-deoxychorismate + L-Glutamate (R01716, EC 2.6.1.85). Catalysed by para-aminobenzoate synthetase component I: E3E12_03170.
  THF-polyglutamate <=> THF-polyglutamate. ATP + THF-polyglutamate(n) + L-Glutamate <=> ADP + Orthophosphate + THF-polyglutamate(n+1) (R04241, EC 6.3.2.17). Catalysed by dihydrofolate synthase / folylpolyglutamate synthase: E3E12_02910.

Compounds on the reference map, across all species:
GTP; Tetrahydrofolate; 5-Phospho-alpha-D-ribose 1-diphosphate; 4-Hydroxybenzoate; Chorismate; Glycolaldehyde; Dihydrobiopterin; Tetrahydrobiopterin; Dihydrofolate; Folate; 4-Aminobenzoate; Sepiapterin; Dihydropteroate; 5,6,7,8-Tetrahydromethanopterin; 6-(Hydroxymethyl)-7,8-dihydropterin; 2,5-Diamino-6-(5-phospho-D-ribosylamino)pyrimidin-4(3H)-one; Pyrimidodiazepine; 7,8-Dihydrobiopterin; THF-polyglutamate; 6-Pyruvoyltetrahydropterin; 6-Lactoyl-5,6,7,8-tetrahydropterin; 6-Hydroxymethyl-7,8-dihydropterin diphosphate; 7,8-Dihydroneopterin; 7,8-Dihydroneopterin 3'-triphosphate; Formamidopyrimidine nucleoside triphosphate; 2,5-Diaminopyrimidine nucleoside triphosphate; Molybdopterin; Dihydroneopterin phosphate; Neopterin; 7,8-Dihydromethanopterin; 2,5-Diamino-6-(5'-triphosphoryl-3',4'-trihydroxy-2'-oxopentyl)-amino-4-oxopyrimidine; Biopterin; THF-L-glutamate; 4-Amino-4-deoxychorismate; 4a-Hydroxytetrahydrobiopterin; 7-Cyano-7-carbaguanine; 7-Aminomethyl-7-carbaguanine; Molybdoenzyme molybdenum cofactor; Precursor Z; Tetrahydrosarcinapterin; Adenylated molybdopterin; Guanylyl molybdenum cofactor; 6-Carboxy-5,6,7,8-tetrahydropterin; 7-Carboxy-7-carbaguanine; L-threo-Tetrahydrobiopterin; 4-(beta-D-Ribofuranosyl)aniline 5'-phosphate; N-[(7,8-Dihydropterin-6-yl)methyl]-4-(beta-D-ribofuranosyl)aniline 5'-phosphate; 7,8-Dihydroneopterin 2'-phosphate; 7,8-Dihydroneopterin 2',3'-cyclic phosphate; 5,6,7,8-Tetrahydromonapterin; 7,8-Dihydromonapterin; 7,8-Dihydroxanthopterin; 7,8-Dihydromonapterin 3'-triphosphate; 4-(beta-D-Ribofuranosyl)phenol 5'-phosphate; (8S)-3',8-Cyclo-7,8-dihydroguanosine 5'-triphosphate; Cytidylyl molybdenum cofactor; Thio-molybdenum cofactor; 6-(1'-Hydroxy-2'-oxopropyl)-tetrahydropterin

Related pathways:
  Purine metabolism; Phenylalanine, tyrosine and tryptophan biosynthesis; One carbon pool by folate; Methane metabolism
